L-proline biosynthesis in Porphyromonas levii

Class: Amino-acid biosynthesis. Proteins placed by automatic annotation (unreviewed entries).

Other members. Genes: rocD (E4P47_02080, A0A4Y8WQV9)
